# RNA processing > pre-mRNA splicing > spliceosome-associated non-snRNP MOS4-associated complex (MAC)

Organism: Lupinus albus
Source: MapMan bin assignment (PLAZA 5.0)

RNA processing > pre-mRNA splicing > spliceosome-associated non-snRNP MOS4-associated complex (MAC) > core components (8):
Lalb_Chr01g0020321, Lalb_Chr09g0330531, Lalb_Chr15g0076051, Lalb_Chr15g0083461, Lalb_Chr16g0387151, Lalb_Chr18g0044021, Lalb_Chr18g0051601, Lalb_Chr19g0128501

RNA processing > pre-mRNA splicing > spliceosome-associated non-snRNP MOS4-associated complex (MAC) > associated components (19):
- Lalb_Chr01g0006671
- Lalb_Chr02g0143411
- Lalb_Chr02g0150771
- Lalb_Chr02g0153531
- Lalb_Chr03g0030851
- Lalb_Chr03g0030921
- Lalb_Chr03g0030931
- Lalb_Chr04g0258181
- Lalb_Chr06g0163661
- Lalb_Chr06g0163851
- Lalb_Chr06g0171271
- Lalb_Chr09g0320691
- Lalb_Chr11g0066351
- Lalb_Chr14g0364221
- Lalb_Chr14g0371801
- Lalb_Chr17g0337761
- Lalb_Chr20g0109201
- Lalb_Chr21g0314561
- Lalb_Chr23g0271291

RNA processing > pre-mRNA splicing > spliceosome-associated non-snRNP MOS4-associated complex (MAC) > recruitment to spliceosome (2):
Lalb_Chr08g0243681 Lalb_Chr11g0064061

Identifier: 16.2.5
Parent bin: RNA processing > pre-mRNA splicing
Child terms with annotated genes: RNA processing > pre-mRNA splicing > spliceosome-associated non-snRNP MOS4-associated complex (MAC) > core components (8); RNA processing > pre-mRNA splicing > spliceosome-associated non-snRNP MOS4-associated complex (MAC) > associated components (19); RNA processing > pre-mRNA splicing > spliceosome-associated non-snRNP MOS4-associated complex (MAC) > recruitment to spliceosome (2)
